A KEGG organism pathway
Organism: Nitrosomonas sp. AL212 (Prokaryotes > Bacteria > Betaproteobacteria > Nitrosomonas)
The steps and any description are KEGG's general ones. This genome's genes are matched to them by orthology.

Reaction sequence 1 (genes listed for only part of it)
(1) Tetrahydrofolate <=> 5,10-Methylenetetrahydrofolate. 5,10-Methylenetetrahydrofolate + Glycine + H2O <=> Tetrahydrofolate + L-Serine (R00945, EC 2.1.2.1). Catalysed by glycine hydroxymethyltransferase: NAL212_2908.
(2) 5,10-Methylenetetrahydrofolate <=> 5,10-Methenyltetrahydrofolate. 5,10-Methylenetetrahydrofolate + NADP+ <=> 5,10-Methenyltetrahydrofolate + NADPH (R01220, EC 1.5.1.5). Catalysed by methylenetetrahydrofolate dehydrogenase (NADP+) / methenyltetrahydrofolate cyclohydrolase: NAL212_1579.
(3) 5,10-Methenyltetrahydrofolate <=> 10-Formyltetrahydrofolate. 5,10-Methenyltetrahydrofolate + H2O <=> 10-Formyltetrahydrofolate + H+ (R01655, EC 3.5.4.9). Catalysed by methylenetetrahydrofolate dehydrogenase (NADP+) / methenyltetrahydrofolate cyclohydrolase: NAL212_1579.
(4) 10-Formyltetrahydrofolate <=> Tetrahydrofolate. Reaction R00943. No gene is listed for this step.

Further reactions
* 5-Methyltetrahydrofolate <=> Tetrahydrofolate. 5-Methyltetrahydrofolate + L-Homocysteine <=> Tetrahydrofolate + L-Methionine (R00946, EC 2.1.1.13). Catalysed by 5-methyltetrahydrofolate--homocysteine methyltransferase: NAL212_0438.
* Tetrahydrofolate <=> 5,10-Methylenetetrahydrofolate. [Protein]-S8-aminomethyldihydrolipoyllysine + Tetrahydrofolate <=> Dihydrolipoylprotein + 5,10-Methylenetetrahydrofolate + Ammonia (R04125, EC 2.1.2.10). Catalysed by glycine cleavage system T protein (aminomethyltransferase): NAL212_1914.
* 5,10-Methylenetetrahydrofolate <=> Dihydrofolate. dUMP + 5,10-Methylenetetrahydrofolate <=> Dihydrofolate + dTMP (R02101, EC 2.1.1.45). Catalysed by thymidylate synthase: NAL212_1078.
* Dihydrofolate <=> Tetrahydrofolate. Tetrahydrofolate + NAD+ <=> Dihydrofolate + NADH + H+ (R00936, EC 1.5.1.3). Catalysed by dihydrofolate reductase: NAL212_1079.
* Dihydrofolate <=> Tetrahydrofolate. Tetrahydrofolate + NADP+ <=> Dihydrofolate + NADPH + H+ (R00939, EC 1.5.1.3). Catalysed by dihydrofolate reductase: NAL212_1079.
* 5,10-Methylenetetrahydrofolate => 5-Methyltetrahydrofolate. 5-Methyltetrahydrofolate + NAD+ <=> 5,10-Methylenetetrahydrofolate + NADH + H+ (R07168, EC 1.5.1.54). Catalysed by methylenetetrahydrofolate reductase (NADH): NAL212_1577.
* 5,10-Methenyltetrahydrofolate => Folinic acid. Folinic acid <=> 5,10-Methenyltetrahydrofolate + H2O (R02300, EC 2.1.2.10). Catalysed by glycine cleavage system T protein (aminomethyltransferase): NAL212_1914.
* Folinic acid => 5,10-Methenyltetrahydrofolate. ATP + Folinic acid + H+ <=> ADP + Orthophosphate + 5,10-Methenyltetrahydrofolate (R02301, EC 6.3.3.2). Catalysed by 5-formyltetrahydrofolate cyclo-ligase: NAL212_2109.
* 5,10-Methenyltetrahydrofolate => Tetrahydrofolate. 5'-Phosphoribosylglycinamide + 5,10-Methenyltetrahydrofolate + H2O <=> 5'-Phosphoribosyl-N-formylglycinamide + Tetrahydrofolate (R04326, EC 2.1.2.2). Catalysed by phosphoribosylglycinamide formyltransferase 1: NAL212_0708.
* 10-Formyltetrahydrofolate => Tetrahydrofolate. L-Methionyl-tRNA + 10-Formyltetrahydrofolate <=> Tetrahydrofolate + N-Formylmethionyl-tRNA (R03940, EC 2.1.2.9). Catalysed by methionyl-tRNA formyltransferase: NAL212_2989.
* 10-Formyltetrahydrofolate <=> Tetrahydrofolate. 10-Formyltetrahydrofolate + 5'-Phosphoribosylglycinamide <=> Tetrahydrofolate + 5'-Phosphoribosyl-N-formylglycinamide (R04325, EC 2.1.2.2). Catalysed by phosphoribosylglycinamide formyltransferase 1: NAL212_0708.
* 10-Formyltetrahydrofolate <=> Tetrahydrofolate. 10-Formyltetrahydrofolate + 1-(5'-Phosphoribosyl)-5-amino-4-imidazolecarboxamide <=> Tetrahydrofolate + 1-(5'-Phosphoribosyl)-5-formamido-4-imidazolecarboxamide (R04560, EC 2.1.2.3). Catalysed by phosphoribosylaminoimidazolecarboxamide formyltransferase / IMP cyclohydrolase: NAL212_1729.
* Folate => Tetrahydrofolate. Tetrahydrofolate + 2 NAD+ <=> Folate + 2 NADH + 2 H+ (R00937, EC 1.5.1.3). Catalysed by dihydrofolate reductase: NAL212_1079.
* Folate => Tetrahydrofolate. Tetrahydrofolate + 2 NADP+ <=> Folate + 2 NADPH + 2 H+ (R00940, EC 1.5.1.3). Catalysed by dihydrofolate reductase: NAL212_1079.
* Folate <=> Dihydrofolate. Dihydrofolate + NAD+ <=> Folate + NADH + H+ (R02235, EC 1.5.1.3). Catalysed by dihydrofolate reductase: NAL212_1079.
* Folate <=> Dihydrofolate. Dihydrofolate + NADP+ <=> Folate + NADPH + H+ (R02236, EC 1.5.1.3). Catalysed by dihydrofolate reductase: NAL212_1079.

This pathway is One carbon pool by folate - Nitrosomonas sp. AL212.
KEGG pathway nit00670
Class: Metabolism > Metabolism of cofactors and vitamins

Modules complete in this genome
* Tetrahydrofolate biosynthesis, GTP => THF (M00126)
* Glycine cleavage system (M00621)
